Clusters of the STRING functional association network
Organism: Manihot esculenta
Each line gives the genes, then the name.

MANES_S113400, MANES_S078400, A0A251J8W7, A0A2C9U400, A0A2C9UFE9, A0A2C9UXZ6, A0A2C9UYB0, A0A2C9V6G2, A0A2C9V969, A0A2C9VI43, A0A2C9VSZ4, A0A2C9W0G3, A0A2C9WJH6 -> Mixed, incl. Phosphorylation of RNA polymerase II C-terminal domain, and HECT-domain (ubiquitin-transferase)
MANES_S113400, MANES_S078400, A0A2C9U400, A0A2C9UXZ6, A0A2C9VI43, A0A2C9W0G3 -> Mixed, incl. HECT-domain (ubiquitin-transferase), and Phosphorylation of RNA polymerase II C-terminal domain
A0A251J8W7, A0A2C9UFE9, A0A2C9V6G2, A0A2C9V969, A0A2C9VSZ4 -> Mixed, incl. Detection of hormone stimulus, and Calcium-dependent protein kinase activity
MANES_S112100, A0A251JWU4, A0A2C9ULG3, A0A2C9UZS9, A0A2C9V3H3, A0A2C9V5A1, A0A2C9VKQ8, A0A2C9WC13, A0A2C9WG73, A0A2C9WKW8 -> Mixed, incl. EGF domain, unclasssified subfamily, and Serine/threonine-protein kinase-like protein CCR3/CCR4
MANES_S112100, A0A251JWU4, A0A2C9V5A1, A0A2C9VKQ8, A0A2C9WC13 -> Mixed, incl. HECT-domain (ubiquitin-transferase), and Receptor-like kinase WAK-like
A0A2C9ULG3, A0A2C9UZS9, A0A2C9V3H3, A0A2C9WG73, A0A2C9WKW8 -> Mixed, incl. EGF domain, unclasssified subfamily, and Serine/threonine-protein kinase-like protein CCR3/CCR4
A0A2C9UWE2, A0A2C9VM58, A0A2C9VZN4, A0A2C9WH39, A0A2C9WII3 -> Mixed, incl. Calcium-binding EGF-like domain, and Glycerophospholipid catabolism
A0A251LJF4, A0A2C9U1V2, A0A2C9U4W2, A0A2C9U885, A0A2C9UCQ7, A0A2C9UDL7, A0A2C9UJG6, A0A2C9UTH5, A0A2C9VCA4, A0A2C9VK59, A0A2C9W3F6, A0A2C9WKF1, A0A2C9WQC3 -> Mixed, incl. Calmodulin-dependent protein kinase activity, and Response to freezing
A0A2C9U1V2, A0A2C9U4W2, A0A2C9U885, A0A2C9UCQ7, A0A2C9UDL7, A0A2C9VCA4, A0A2C9VK59 -> Response to freezing, and Calmodulin-dependent protein kinase activity
A0A251LJF4, A0A2C9UJG6, A0A2C9UTH5, A0A2C9W3F6, A0A2C9WKF1, A0A2C9WQC3 -> Calcium-dependent protein kinase activity, and Proline-rich receptor-like protein kinase PERK1-13-like
A0A251KMW4, A0A251KR69, A0A2C9VBC9, A0A2C9VK87, A0A2C9VLJ5 -> Mixed, incl. Phosphorylation of RNA polymerase II C-terminal domain, and Tyrosine-protein kinase, active site
A0A2C9UC75, A0A2C9US38, A0A2C9VF92, A0A2C9VVY8, A0A2C9W961 -> Mixed, incl. Pattern recognition receptor signaling pathway, and LEAF RUST 10 DISEASE-RESISTANCE LOCUS RECEPTOR-LIKE PROTEIN KINASE-like 1.1/1.2/1.3/1.4/1.5
A0A251KAV4, A0A2C9UA08, A0A2C9UVU7, A0A2C9UZI6, A0A2C9V7H7 -> Mixed, incl. Receptor-like protein kinase ANXUR1-like, and Proline-rich receptor-like protein kinase PERK1-13-like
A0A251KDX1, A0A2C9UT25, A0A2C9UYF4, A0A2C9UZ80, A0A2C9VKC3, A0A2C9WN04 -> Mixed, incl. Wall-associated kinase, and Cortical microtubule
MANES_S091200, A0A2C9U4Q8, A0A2C9U7Z2, A0A2C9UK66, A0A2C9UKM4, A0A2C9V4S4 -> Mixed, incl. Rust resistance kinase Lr10, and Legume lectin, alpha chain, conserved site
A0A2C9UGW6, A0A2C9VR67, A0A2C9VTW3, A0A2C9WDU8, A0A2C9WH00 -> Receptor-like protein kinase FERONIA-like, and Gnk2-homologous domain
A0A2C9VUV4, A0A2C9W2S3, A0A2C9WFH7, A0A2C9WFU2, A0A2C9WFX9, A0A2C9WM76 -> Tyrosine kinase, catalytic domain, and Epidermal growth factor-like domain.
MANES_S103500, MANES_S074200, A0A2C9UF49, A0A2C9V258, A0A2C9W7V5 -> Mixed, incl. NAF domain, and Proline-rich receptor-like protein kinase PERK1-13-like
A0A251JIS6, A0A251K7E3, A0A2C9VFT0, A0A2C9VHB7, A0A2C9VHH6, A0A2C9WN29 -> Phosphorylation of RNA polymerase II C-terminal domain, and Serine/threonine-protein kinase
A0A251JIM3, A0A2C9V6Q9, A0A2C9V805, A0A2C9WLV9, A0A2C9WP27 -> Mixed, incl. Receptor-like protein kinase ANXUR1-like, and Phosphorylation of RNA polymerase II C-terminal domain
A0A251LCX6, A0A2C9UCM9, A0A2C9UZ69, A0A2C9V2A6, A0A2C9VAR1, A0A2C9VAS3, A0A2C9VC95, A0A2C9VG91, A0A2C9VKZ9, A0A2C9VSY6, A0A2C9W4Q0, A0A2C9W776, A0A2C9WNK9, A0A2C9WP08 -> Mixed, incl. Serine/threonine-protein kinase-like protein CCR3/CCR4, and Legume lectin, beta chain, Mn/Ca-binding site
A0A251LCX6, A0A2C9UCM9, A0A2C9V2A6, A0A2C9VAR1, A0A2C9VG91, A0A2C9VKZ9, A0A2C9VSY6, A0A2C9W4Q0 -> Mixed, incl. Serine/threonine-protein kinase-like protein CCR3/CCR4, and Motif C-terminal to PAS motifs (likely to contribute to PAS structural domain)
A0A251JMK5, A0A251KD30, A0A251LM62, A0A251LP78, A0A2C9U1X5, A0A2C9U2S1, A0A2C9U493, A0A2C9U6C7, A0A2C9UAE7, A0A2C9UD33, A0A2C9UIA8, A0A2C9UKN3, A0A2C9UL95, A0A2C9UMB9, A0A2C9UP51, A0A2C9UTT6, A0A2C9UV70, A0A2C9UVC5, A0A2C9V091, A0A2C9V0C7, A0A2C9V551, A0A2C9V574, A0A2C9V5D7, A0A2C9V6V1, A0A2C9VAN5, A0A2C9VBW0, A0A2C9VEC4, A0A2C9VF06, A0A2C9VHY7, A0A2C9VL96, A0A2C9VLD2, A0A2C9VMG6, A0A2C9VNB9, A0A2C9VNT4, A0A2C9VNV7, A0A2C9VTJ8, A0A2C9VW21, A0A2C9VW26, A0A2C9VZB2, A0A2C9W0A8, A0A2C9W0B7, A0A2C9W3A4, A0A2C9W421, A0A2C9W6G1, A0A2C9W8X8, A0A2C9WBB7, A0A2C9WE46, A0A2C9WGP0, A0A2C9WGT6, A0A2C9WH61, A0A2C9WI09, A0A2C9WI85, A0A2C9WQW1 -> tRNA aminoacylation for protein translation
A0A2C9UK30, A0A2C9VP50, A0A2C9W4C3, A0A2C9WJD5, A0A2C9WJZ0 -> Mixed, incl. Receptor-like protein kinase FERONIA-like, and Receptor-like protein kinase ANXUR1-like
A0A2C9U537, A0A2C9UAD4, A0A2C9UTJ4, A0A2C9VIG9, A0A2C9VKQ2, A0A2C9VKT9, A0A2C9VMC6 -> Mixed, incl. Response to chitin, and Receptor-like kinase WAK-like
A0A251JMK5, A0A251KD30, A0A251LM62, A0A251LP78, A0A2C9U1X5, A0A2C9U2S1, A0A2C9U493, A0A2C9U6C7, A0A2C9UAE7, A0A2C9UD33, A0A2C9UIA8, A0A2C9UKN3, A0A2C9UL95, A0A2C9UP51, A0A2C9UTT6, A0A2C9UV70, A0A2C9UVC5, A0A2C9V091, A0A2C9V551, A0A2C9V574, A0A2C9V5D7, A0A2C9V6V1, A0A2C9VBW0, A0A2C9VEC4, A0A2C9VF06, A0A2C9VHY7, A0A2C9VL96, A0A2C9VLD2, A0A2C9VMG6, A0A2C9VNB9, A0A2C9VNT4, A0A2C9VNV7, A0A2C9VTJ8, A0A2C9VW21, A0A2C9VW26, A0A2C9VZB2, A0A2C9W3A4, A0A2C9W421, A0A2C9W6G1, A0A2C9W8X8, A0A2C9WBB7, A0A2C9WE46, A0A2C9WGP0, A0A2C9WGT6, A0A2C9WH61, A0A2C9WI09, A0A2C9WI85, A0A2C9WQW1 -> Cytosolic tRNA aminoacylation, and Aminoacyl-tRNA synthetase, class II (G/ P/ S/T)
MANES_S052400, MANES_S001300, A0A251KPR3, A0A251L580, A0A2C9U4C4, A0A2C9U4I4, A0A2C9U4K0, A0A2C9U515, A0A2C9U632, A0A2C9U7Q0, A0A2C9U7X2, A0A2C9U858, A0A2C9U8S5, A0A2C9U8W8, A0A2C9UBT7, A0A2C9UDX0, A0A2C9UF31, A0A2C9UIY8, A0A2C9ULZ6, A0A2C9UQK8, A0A2C9URP0, A0A2C9URT0, A0A2C9UVV3, A0A2C9UVX4, A0A2C9UX56, A0A2C9UZL6, A0A2C9V1S6, A0A2C9V3J8, A0A2C9VB04, A0A2C9VLR9, A0A2C9VLT1, A0A2C9VLU2, A0A2C9VLU8, A0A2C9VN71, A0A2C9VN80, A0A2C9VNE5, A0A2C9VNX9, A0A2C9VP96, A0A2C9VT57, A0A2C9W2A8, A0A2C9W378, A0A2C9WBL3, A0A2C9WD56, A0A2C9WDS2, A0A2C9WEY1, A0A2C9WJD9, A0A2C9WJI6, A0A2C9WJU3, A0A2C9WKS4 -> Mixed, incl. Divergent subfamily of APPLE domains, and Legume lectin domain
MANES_S052400, A0A251L580, A0A2C9U4C4, A0A2C9U4I4, A0A2C9U4K0, A0A2C9U515, A0A2C9U632, A0A2C9U7Q0, A0A2C9U7X2, A0A2C9U858, A0A2C9UBT7, A0A2C9UDX0, A0A2C9UF31, A0A2C9ULZ6, A0A2C9UQK8, A0A2C9URP0, A0A2C9URT0, A0A2C9UVV3, A0A2C9UVX4, A0A2C9UX56, A0A2C9V1S6, A0A2C9V3J8, A0A2C9VB04, A0A2C9VLT1, A0A2C9VLU2, A0A2C9VLU8, A0A2C9VN71, A0A2C9VN80, A0A2C9VNE5, A0A2C9VNX9, A0A2C9VP96, A0A2C9VT57, A0A2C9W2A8, A0A2C9W378, A0A2C9WBL3, A0A2C9WD56, A0A2C9WDS2, A0A2C9WJD9, A0A2C9WJI6, A0A2C9WJU3, A0A2C9WKS4 -> Mixed, incl. Divergent subfamily of APPLE domains, and Receptor-like protein kinase FERONIA-like
A0A251KD30, A0A251LM62, A0A251LP78, A0A2C9U2S1, A0A2C9U493, A0A2C9UAE7, A0A2C9UD33, A0A2C9UIA8, A0A2C9UKN3, A0A2C9UL95, A0A2C9UP51, A0A2C9V091, A0A2C9V551, A0A2C9V5D7, A0A2C9VBW0, A0A2C9VHY7, A0A2C9VL96, A0A2C9VLD2, A0A2C9VMG6, A0A2C9VNT4, A0A2C9VNV7, A0A2C9VZB2, A0A2C9W421, A0A2C9WBB7, A0A2C9WH61, A0A2C9WI09, A0A2C9WQW1 -> Cytosolic tRNA aminoacylation
MANES_S052400, A0A251L580, A0A2C9U4I4, A0A2C9U4K0, A0A2C9U7X2, A0A2C9UBT7, A0A2C9UDX0, A0A2C9UF31, A0A2C9ULZ6, A0A2C9UQK8, A0A2C9URP0, A0A2C9UVV3, A0A2C9UVX4, A0A2C9UX56, A0A2C9V3J8, A0A2C9VB04, A0A2C9VLU2, A0A2C9VLU8, A0A2C9VN80, A0A2C9VNE5, A0A2C9VNX9, A0A2C9W378, A0A2C9WD56, A0A2C9WJD9, A0A2C9WJI6, A0A2C9WJU3, A0A2C9WKS4 -> Mixed, incl. Divergent subfamily of APPLE domains, and Receptor-like protein kinase FERONIA-like
MANES_S052400, A0A2C9U4I4, A0A2C9U4K0, A0A2C9UDX0, A0A2C9UF31, A0A2C9UVV3, A0A2C9UVX4, A0A2C9VLU2, A0A2C9VLU8, A0A2C9WD56, A0A2C9WJD9, A0A2C9WJI6, A0A2C9WJU3, A0A2C9WKS4 -> Mixed, incl. Divergent subfamily of APPLE domains, and Receptor-like protein kinase FERONIA-like
MANES_S052400, A0A2C9U4I4, A0A2C9UDX0, A0A2C9UVX4, A0A2C9VLU8, A0A2C9WD56, A0A2C9WJD9, A0A2C9WJI6 -> Mixed, incl. Receptor-like protein kinase FERONIA-like, and Legume lectin, alpha chain, conserved site
A0A2C9U4K0, A0A2C9UF31, A0A2C9UVV3, A0A2C9VLU2, A0A2C9WJU3, A0A2C9WKS4 -> Divergent subfamily of APPLE domains, and Receptor-like protein kinase FERONIA-like
A0A251L580, A0A2C9U7X2, A0A2C9UBT7, A0A2C9ULZ6, A0A2C9UQK8, A0A2C9URP0, A0A2C9UX56, A0A2C9V3J8, A0A2C9VB04, A0A2C9VN80, A0A2C9VNE5, A0A2C9VNX9, A0A2C9W378 -> Divergent subfamily of APPLE domains, and Receptor-like protein kinase ANXUR1-like
A0A251KD30, A0A251LP78, A0A2C9U2S1, A0A2C9U493, A0A2C9UAE7, A0A2C9UD33, A0A2C9UIA8, A0A2C9UKN3, A0A2C9UL95, A0A2C9UP51, A0A2C9V551, A0A2C9V5D7, A0A2C9VBW0, A0A2C9VHY7, A0A2C9VL96, A0A2C9VNT4, A0A2C9VNV7, A0A2C9VZB2, A0A2C9W421, A0A2C9WBB7, A0A2C9WH61, A0A2C9WQW1 -> Selenoamino acid metabolism, and Methionyl/Leucyl tRNA synthetase
A0A251L580, A0A2C9U7X2, A0A2C9UX56, A0A2C9VB04, A0A2C9VNE5 -> Divergent subfamily of APPLE domains, and Receptor-like protein kinase ANXUR1-like
A0A2C9UBT7, A0A2C9ULZ6, A0A2C9UQK8, A0A2C9URP0, A0A2C9V3J8, A0A2C9VNX9 -> Divergent subfamily of APPLE domains, and Legume lectin, alpha chain, conserved site
A0A2C9U4C4, A0A2C9U515, A0A2C9U632, A0A2C9U7Q0, A0A2C9U858, A0A2C9URT0, A0A2C9V1S6, A0A2C9VLT1, A0A2C9VN71, A0A2C9VP96, A0A2C9VT57, A0A2C9W2A8, A0A2C9WBL3, A0A2C9WDS2 -> Mixed, incl. Divergent subfamily of APPLE domains, and Receptor-like protein kinase FERONIA-like
A0A2C9U515, A0A2C9U632, A0A2C9U7Q0, A0A2C9URT0, A0A2C9VLT1, A0A2C9VT57, A0A2C9WDS2 -> Mixed, incl. Legume lectin, alpha chain, conserved site, and Divergent subfamily of APPLE domains
A0A2C9U4C4, A0A2C9U858, A0A2C9V1S6, A0A2C9VN71, A0A2C9VP96, A0A2C9W2A8, A0A2C9WBL3 -> Mixed, incl. Divergent subfamily of APPLE domains, and Receptor-like protein kinase FERONIA-like
